Cyanoamino acid metabolism - Campylobacter vulpis
KEGG pathway cvu00460
Organism: Campylobacter vulpis (Prokaryotes > Bacteria > Campylobacterota > Campylobacter)
The steps and any description are KEGG's general ones. This genome's genes are matched to them by orthology.
Only part of this genome's gene assignments is listed here.
Class: Metabolism > Metabolism of other amino acids

Reactions
alpha-Aminopropiononitrile => Alanine. alpha-Aminopropiononitrile + 2 H2O <=> Alanine + Ammonia (R03542, EC 3.5.5.1). Catalysed by nitrilase: CVULP_1234.
gamma-Amino-gamma-cyanobutanoate => Glutamate. gamma-Amino-gamma-cyanobutanoate + 2 H2O <=> Glutamate + Ammonia (R01887, EC 3.5.5.1). Catalysed by nitrilase: CVULP_1234.
L-Asparagine => L-Aspartate. L-Asparagine + H2O <=> L-Aspartate + Ammonia (R00485, EC 3.5.1.1). Catalysed by L-asparaginase: ansB (CVULP_1350); L-asparaginase / beta-aspartyl-peptidase: CVULP_0954.
Glycine <=> L-Serine. 5,10-Methylenetetrahydrofolate + Glycine + H2O <=> Tetrahydrofolate + L-Serine (R00945, EC 2.1.2.1). Catalysed by glycine hydroxymethyltransferase: glyA (CVULP_0585).
